Peptidyl-diphthamide biosynthesis in Anopheles quadriannulatus

Class: Protein modification. Proteins placed by automatic annotation (unreviewed entries).

Member: diphthine--ammonia ligase (EC 6.3.1.14). Genes: AQUA007172 (A0A182XBH5)
  diphthine-[translation elongation factor 2] + NH4(+) + ATP = diphthamide-[translation elongation factor 2] + AMP + diphosphate + H(+) [RHEA:19753]
Member: 2-(3-amino-3-carboxypropyl)histidine synthase (EC 2.5.1.108). Genes: AQUA007371 (A0A182XC23)
  L-histidyl-[translation elongation factor 2] + S-adenosyl-L-methionine = 2-[(3S)-amino-3-carboxypropyl]-L-histidyl-[translation elongation factor 2] + S-methyl-5'-thioadenosine + H(+) [RHEA:36783]
Member: diphthine methyl ester synthase (EC 2.1.1.314). Genes: AQUA008478 (A0A182XF71)
  2-[(3S)-amino-3-carboxypropyl]-L-histidyl-[translation elongation factor 2] + 4 S-adenosyl-L-methionine = diphthine methyl ester-[translation elongation factor 2] + 4 S-adenosyl-L-homocysteine + 3 H(+) [RHEA:42652]
Other members. Genes: AQUA000056 (A0A182WRA4)
